Tepidimonas_charontis (FreilichLab/Supplementary_methanogenesis): alpha-Linolenic acid metabolism
Organism: Tepidimonas charontis
3 reactions and 3 genes.
The model file names no subsystems; reactions are grouped by the subsystem or pathway that their identifiers have in BiGG, VMH, KEGG or MetaCyc, so a group may be only a fragment of its pathway.

- 3-Hydroxy-OPC8-CoA + NAD <-> H+ + 3-Oxo-OPC8-CoA + NADH in the cytosol_0. rxn07680 (EC 1.1.1.211, 1.1.1.35), encoded by fig_6666666_941700_peg_1587 or fig_6666666_941700_peg_1412 or fig_6666666_941700_peg_473.
- 3-Hydroxy-OPC6-CoA + NAD <-> H+ + 3-Oxo-OPC6-CoA + NADH in the cytosol_0. rxn07684 (EC 1.1.1.211, 1.1.1.35), encoded by fig_6666666_941700_peg_1587 or fig_6666666_941700_peg_1412 or fig_6666666_941700_peg_473.
- 3-Hydroxy-OPC4-CoA + NAD <-> H+ + 3-Oxo-OPC4-CoA + NADH in the cytosol_0. rxn07688 (EC 1.1.1.211, 1.1.1.35), encoded by fig_6666666_941700_peg_1587 or fig_6666666_941700_peg_1412 or fig_6666666_941700_peg_473.

Genes: fig_6666666_941700_peg_1587, fig_6666666_941700_peg_1412, fig_6666666_941700_peg_473